Organism: Oropetium thomaeum
Source: MapMan bin assignment (PLAZA 5.0)

Phosphoglycolate phosphatase (2):
Ot_Chr3_gn34202, Ot_Chr6_g11965

Glycolate oxidase (4):
Ot_Chr4_g07791, Ot_Chr6_gn37059, Ot_Chr6_gn37061, Ot_Chr7_g26965

Aminotransferase activities (2):
Ot_Chr9_g20272, Ot_Chr7_gn37883

Glycine decarboxylase complex (7):
Ot_Chr1_g18309, Ot_Chr1_g21614, Ot_Chr3_g22248, Ot_Chr3_g25766, Ot_Chr5_g26934, Ot_Chr5_gn36310, Ot_Chr6_g01738

Serine hydroxymethyltransferase (3):
Ot_Chr10_gn30130, Ot_Chr4_g07499, Ot_Chr3_gn34250

Hydroxypyruvate reductase activities (8):
Ot_Chr1_g21041, Ot_Chr1_g25697, Ot_Chr3_g17802, Ot_Chr6_g23793, Ot_Chr6_g23802, Ot_Chr6_g27720, Ot_Chr6_gn37110, Ot_Chr6_gn37111

Glycerate kinase (2):
Ot_Chr3_g11574, Ot_Un125_gn40044

Glycerate:glycolate transporter (1):
Ot_Chr1_g20172

MapMan bin: Photosynthesis > photorespiration
Identifier: 1.3
Parent bin: Photosynthesis
Child terms with annotated genes: Photosynthesis > photorespiration > phosphoglycolate phosphatase (2); Photosynthesis > photorespiration > glycolate oxidase (4); Photosynthesis > photorespiration > aminotransferase activities (2); Photosynthesis > photorespiration > glycine decarboxylase complex (7); Photosynthesis > photorespiration > serine hydroxymethyltransferase (SHM) (3); Photosynthesis > photorespiration > hydroxypyruvate reductase activities (8); Photosynthesis > photorespiration > glycerate kinase (2); Photosynthesis > photorespiration > glycerate:glycolate transporter (1)
